Coenzyme metabolism > prenylquinone biosynthesis > accessory protein activities
Chlamydomonas reinhardtii, MapMan bin assignment (PLAZA 5.0)

Identifier: 7.8.5
Parent bin: Coenzyme metabolism > prenylquinone biosynthesis
Child terms with annotated genes: Coenzyme metabolism > prenylquinone biosynthesis > accessory protein activities > accessory protein (COQ4) (1); Coenzyme metabolism > prenylquinone biosynthesis > accessory protein activities > ABC1-type kinase (COQ8) (1); Coenzyme metabolism > prenylquinone biosynthesis > accessory protein activities > accessory protein (COQ9) (1)

Coenzyme metabolism > prenylquinone biosynthesis > accessory protein activities > accessory protein (COQ4) (1):
CHLRE_03g154850v5

Coenzyme metabolism > prenylquinone biosynthesis > accessory protein activities > ABC1-type kinase (COQ8) (1):
- CHLRE_10g429800v5 (uncharacterized protein)

Coenzyme metabolism > prenylquinone biosynthesis > accessory protein activities > accessory protein (COQ9) (1):
- CHLRE_06g269550v5 (uncharacterized protein)
